# beta-Alanine metabolism - Rhizobium gallicum bv. gallicum
KEGG pathway rga00410
Organism: Rhizobium gallicum bv. gallicum (Prokaryotes > Bacteria > Alphaproteobacteria > Rhizobium)
Derived from the reference map by orthology, which does not show that the pathway is active here.
Class: Metabolism > Metabolism of other amino acids

Pyrimidine degradation, uracil => beta-alanine, thymine => 3-aminoisobutanoate (module M00046, complete in this genome):
1. Uracil <=> 5,6-Dihydrouracil. 5,6-Dihydrouracil + NAD+ <=> Uracil + NADH + H+ (R00977, EC 1.3.1.1). Catalysed by dihydropyrimidine dehydrogenase (NAD+) subunit PreT: preT (RGR602_CH02885); dihydropyrimidine dehydrogenase (NAD+) subunit PreA: preA (RGR602_CH02886).
2. 5,6-Dihydrouracil <=> 3-Ureidopropionate. 5,6-Dihydrouracil + H2O <=> 3-Ureidopropionate (R02269, EC 3.5.2.2). Catalysed by dihydropyrimidinase: dht (RGR602_CH02896).
3. 3-Ureidopropionate <=> beta-Alanine. 3-Ureidopropionate + H2O <=> beta-Alanine + CO2 + Ammonia (R00905, EC 3.5.1.6). Catalysed by beta-ureidopropionase / N-carbamoyl-L-amino-acid hydrolase: RGR602_CH00373, amaB (RGR602_CH02894).
4. New starting compound: Thymine => (R)-5,6-Dihydrothymine. (R)-5,6-Dihydrothymine + NAD+ <=> Thymine + NADH + H+ (R11026, EC 1.3.1.1). Catalysed by dihydropyrimidine dehydrogenase (NAD+) subunit PreT: preT; dihydropyrimidine dehydrogenase (NAD+) subunit PreA: preA.
5. (R)-5,6-Dihydrothymine => (R)-3-Ureidoisobutyrate. (R)-5,6-Dihydrothymine + H2O <=> (R)-3-Ureidoisobutyrate (R03055, EC 3.5.2.2). Catalysed by dihydropyrimidinase: dht.
6. (R)-3-Ureidoisobutyrate => (R)-3-Amino-2-methylpropanoate. (R)-3-Ureidoisobutyrate + H2O <=> (R)-3-Amino-2-methylpropanoate + CO2 + Ammonia (R04666, EC 3.5.1.6). Catalysed by beta-ureidopropionase / N-carbamoyl-L-amino-acid hydrolase: RGR602_CH00373, amaB.

Further reactions:
Propanoyl-CoA <=> Propenoyl-CoA. Electron-transferring flavoprotein + Propanoyl-CoA <=> Reduced electron-transferring flavoprotein + Propenoyl-CoA (R04432, EC 1.3.8.1). Catalysed by butyryl-CoA dehydrogenase: RGR602_PC01282.
Propenoyl-CoA <=> 3-Hydroxypropionyl-CoA. 3-Hydroxypropionyl-CoA <=> Propenoyl-CoA + H2O (R03045, EC 4.2.1.17). Catalysed by enoyl-CoA hydratase: fadB (RGR602_CH00380); 3-hydroxyacyl-CoA dehydrogenase / enoyl-CoA hydratase / 3-hydroxybutyryl-CoA epimerase: fadJ (RGR602_CH00605).
3-Oxopropanoate => Acetyl-CoA. 3-Oxopropanoate + CoA + NAD+ <=> Acetyl-CoA + CO2 + NADH + H+ (R00705, EC 1.2.1.18, 1.2.1.27). Catalysed by malonate-semialdehyde dehydrogenase (acetylating) / methylmalonate-semialdehyde dehydrogenase: iolA (RGR602_CH00789).
3-Oxopropanoate => Acetyl-CoA. 3-Oxopropanoate + CoA + NADP+ <=> Acetyl-CoA + CO2 + NADPH + H+ (R00706, EC 1.2.1.18). Catalysed by malonate-semialdehyde dehydrogenase (acetylating) / methylmalonate-semialdehyde dehydrogenase: iolA.
3-Oxopropanoate <=> beta-Alanine. L-Alanine + 3-Oxopropanoate <=> Pyruvate + beta-Alanine (R00907, EC 2.6.1.18). Catalysed by beta-alanine--pyruvate transaminase: RGR602_CH02721, RGR602_PB00463.
beta-Alanine <=> 3-Oxopropanoate. beta-Alanine + 2-Oxoglutarate <=> 3-Oxopropanoate + L-Glutamate (R00908, EC 2.6.1.19). Catalysed by 4-aminobutyrate aminotransferase: gabT (RGR602_CH00101).
beta-Alanine => Pantothenate. ATP + (R)-Pantoate + beta-Alanine <=> AMP + Diphosphate + Pantothenate (R02473, EC 6.3.2.1). Catalysed by pantoate--beta-alanine ligase: panC (RGR602_PC01498).
L-Aspartate => beta-Alanine. L-Aspartate <=> beta-Alanine + CO2 (R00489, EC 4.1.1.11). Catalysed by aspartate 1-decarboxylase: panD (RGR602_PB00311).
Malonyl-CoA => Acetyl-CoA. Malonyl-CoA <=> Acetyl-CoA + CO2 (R00233, EC 4.1.1.9). Catalysed by malonyl-CoA decarboxylase: RGR602_PC01684.
3-Aminopropanal => beta-Alanine. 3-Aminopropanal + NAD+ + H2O <=> beta-Alanine + NADH + H+ (R00904, EC 1.2.1.3). Catalysed by aldehyde dehydrogenase (NAD+): RGR602_CH00669.
4-Aminobutyraldehyde => 4-Aminobutanoate. 4-Aminobutyraldehyde + NAD+ + H2O <=> 4-Aminobutanoate + NADH + H+ (R02549, EC 1.2.1.19, 1.2.1.3). Catalysed by aldehyde dehydrogenase (NAD+): RGR602_CH00669; aminobutyraldehyde dehydrogenase: prr (RGR602_CH03580).

Compounds on the reference map, across all species:
Acetyl-CoA; L-Aspartate; Malonyl-CoA; beta-Alanine; Propanoyl-CoA; Uracil; L-Histidine; 3-Oxopropanoate; Spermidine; 4-Aminobutanoate; Malonate; Carnosine; 5,6-Dihydrouracil; 4-Aminobutyraldehyde; Spermine; Propynoate; Pantothenate; Propenoyl-CoA; 1,3-Diaminopropane; 3-Hydroxypropanoate; N-Acetyl-beta-alanine; beta-Alanyl-N(pi)-methyl-L-histidine; beta-Alanyl-CoA; 3-Ureidopropionate; D-4'-Phosphopantothenate; Quinolinate; beta-Alanyl-L-arginine; beta-Alanyl-L-lysine; 3-Aminopropanal; 3-Hydroxypropionyl-CoA; beta-Nitropropanoate; 3-Aminopropiononitrile

Modules complete in this genome:
Pyrimidine degradation, uracil => beta-alanine, thymine => 3-aminoisobutanoate (M00046)

Related pathways:
Fatty acid biosynthesis; Pyrimidine metabolism; Alanine, aspartate and glutamate metabolism; Arginine and proline metabolism; Cyanoamino acid metabolism; Propanoate metabolism; Pantothenate and CoA biosynthesis
